Pathway: Pinene, camphor and geraniol degradation - Vibrio antiquarius
KEGG pathway vex00907
Organism: Vibrio antiquarius (Prokaryotes > Bacteria > other Gammaproteobacteria > Vibrio)
The steps and any description are KEGG's general ones. This genome's genes are matched to them by orthology.
Class: Metabolism > Metabolism of terpenoids and polyketides

Reactions:
  3-Hydroxy-3-(4-methylpent-3-en-1-yl)glutaryl-CoA => 7-Methyl-3-oxo-6-octenoyl-CoA. 3-Hydroxy-3-(4-methylpent-3-en-1-yl)glutaryl-CoA <=> 7-Methyl-3-oxo-6-octenoyl-CoA + Acetate (R08090, EC 4.1.3.4). Catalysed by hydroxymethylglutaryl-CoA lyase: VEA_000381, VEA_001540.
  7-Methyl-3-oxo-6-octenoyl-CoA => 5-Methylhex-4-enoyl-CoA. 7-Methyl-3-oxo-6-octenoyl-CoA + CoA <=> 5-Methylhex-4-enoyl-CoA + Acetyl-CoA (R08091, EC 2.3.1.16). Catalysed by acetyl-CoA acyltransferase: VEA_001989, VEA_002856.
  (2E)-5-Methylhexa-2,4-dienoyl-CoA => 3-Hydroxy-5-methylhex-4-enoyl-CoA. (2E)-5-Methylhexa-2,4-dienoyl-CoA + H2O <=> 3-Hydroxy-5-methylhex-4-enoyl-CoA (R08093, EC 4.2.1.17). Catalysed by 3-hydroxyacyl-CoA dehydrogenase / enoyl-CoA hydratase / 3-hydroxybutyryl-CoA epimerase: VEA_002857; 3-hydroxyacyl-CoA dehydrogenase / enoyl-CoA hydratase / 3-hydroxybutyryl-CoA epimerase / enoyl-CoA isomerase: VEA_001988.
  3-Hydroxy-5-methylhex-4-enoyl-CoA => 5-Methyl-3-oxo-4-hexenoyl-CoA. 3-Hydroxy-5-methylhex-4-enoyl-CoA + NAD+ <=> 5-Methyl-3-oxo-4-hexenoyl-CoA + NADH + H+ (R08094, EC 1.1.1.35). Catalysed by 3-hydroxyacyl-CoA dehydrogenase / enoyl-CoA hydratase / 3-hydroxybutyryl-CoA epimerase: VEA_002857; 3-hydroxyacyl-CoA dehydrogenase / enoyl-CoA hydratase / 3-hydroxybutyryl-CoA epimerase / enoyl-CoA isomerase: VEA_001988.
  5-Methyl-3-oxo-4-hexenoyl-CoA => 3-Methylcrotonyl-CoA. 5-Methyl-3-oxo-4-hexenoyl-CoA + CoA <=> 3-Methylcrotonyl-CoA + Acetyl-CoA (R08095, EC 2.3.1.16). Catalysed by acetyl-CoA acyltransferase: VEA_001989, VEA_002856.
  cis-2-Methyl-5-isopropylhexa-2,5-dienoyl-CoA => 3-Hydroxy-2,6-dimethyl-5-methylene-heptanoyl-CoA. cis-2-Methyl-5-isopropylhexa-2,5-dienoyl-CoA + H2O <=> 3-Hydroxy-2,6-dimethyl-5-methylene-heptanoyl-CoA (R06411, EC 4.2.1.17). Catalysed by 3-hydroxyacyl-CoA dehydrogenase / enoyl-CoA hydratase / 3-hydroxybutyryl-CoA epimerase: VEA_002857; 3-hydroxyacyl-CoA dehydrogenase / enoyl-CoA hydratase / 3-hydroxybutyryl-CoA epimerase / enoyl-CoA isomerase: VEA_001988.
  trans-2-Methyl-5-isopropylhexa-2,5-dienoyl-CoA => 3-Hydroxy-2,6-dimethyl-5-methylene-heptanoyl-CoA. trans-2-Methyl-5-isopropylhexa-2,5-dienoyl-CoA + H2O <=> 3-Hydroxy-2,6-dimethyl-5-methylene-heptanoyl-CoA (R06412, EC 4.2.1.17). Catalysed by 3-hydroxyacyl-CoA dehydrogenase / enoyl-CoA hydratase / 3-hydroxybutyryl-CoA epimerase: VEA_002857; 3-hydroxyacyl-CoA dehydrogenase / enoyl-CoA hydratase / 3-hydroxybutyryl-CoA epimerase / enoyl-CoA isomerase: VEA_001988.

Compounds on the reference map, across all species:
Acetyl-CoA; 2-Methylpropanoyl-CoA; (+)-Camphor; (-)-Camphor; 3-(4-Methylpent-3-en-1-yl)pent-2-enedioyl-CoA; Geranial; Geraniol; Geranoyl-CoA; alpha-Pinene-oxide; 5-Oxo-1,2-campholide; (+)-Bornane-2,5-dione; 3-Methylcrotonyl-CoA; (+)-exo-5-Hydroxycamphor; (Z)-2-Methyl-5-isopropylhexa-2,5-dienal; 3-Hydroxy-3-(4-methylpent-3-en-1-yl)glutaryl-CoA; [(1R)-2,2,3-Trimethyl-5-oxocyclopent-3-enyl]acetyl-CoA; cis-Citral; (R)-(+)-Citronellal; beta-Citronellol; Nerol; alpha-Pinene; Pinocarvone; (S)-(-)-Citronellal; (-)-Citronellol; Myrtenol; Myrtenal; Myrtenic acid; Pinocarveol; trans-2-Methyl-5-isopropylhexa-2,5-dienal; trans-2-Methyl-5-isopropylhexa-2,5-dienoic acid; cis-2-Methyl-5-isopropylhexa-2,5-dienoic acid; trans-2-Methyl-5-isopropylhexa-2,5-dienoyl-CoA; cis-2-Methyl-5-isopropylhexa-2,5-dienoyl-CoA; 3-Hydroxy-2,6-dimethyl-5-methylene-heptanoyl-CoA; 2,6-Dimethyl-5-methylene-3-oxo-heptanoyl-CoA; 3-Isopropylbut-3-enoyl-CoA; 3-Isopropyl-3-butenoic acid; Geranic acid; Citronellate; Citronellyl-CoA; trans-Geranyl-CoA; 7-Methyl-3-oxo-6-octenoyl-CoA; (2E)-5-Methylhexa-2,4-dienoyl-CoA; 3-Hydroxy-5-methylhex-4-enoyl-CoA; 5-Methylhex-4-enoyl-CoA; 5-Methyl-3-oxo-4-hexenoyl-CoA; [(1R)-2,2,3-Trimethyl-5-oxocyclopent-3-enyl]acetate; Bornane-2,6-dione; [(2R)-3,3,4-Trimethyl-6-oxo-3,6-dihydro-1H-pyran-2-yl]acetyl-CoA; (+)-6-exo-Hydroxycamphor; (+)-6-endo-Hydroxycamphor; [(1S)-4-Hydroxy-2,2,3-trimethylcyclopent-3-enyl]acetate; (-)-Bornane-2,5-dione; (-)-5-Oxo-1,2-campholide; (-)-3-exo-Hydroxycamphor

Related pathways:
  Valine, leucine and isoleucine degradation
